GMP biosynthesis in Ruegeria profundi

Class: Purine metabolism. Proteins placed by automatic annotation (unreviewed entries).

Sub-pathway: GMP from XMP (L-Gln route)
Step 1 of 1: GMP synthase (glutamine-hydrolyzing) (EC 6.3.5.2). Genes: guaA (AVO44_08090, A0A0X3TWM6)
  XMP + L-glutamine + ATP + H2O = GMP + L-glutamate + AMP + diphosphate + 2 H(+) [RHEA:11680]
